Organism: Desulfosarcina alkanivorans PL12, genome GCF_009688945.1 (Thermodesulfobacteriota); 2 of 4 orthologous groups of one pathway present.

- FhaC, Two-partner (type Vb) secretion system  protein, HlyB/FhaC/ShlB/HecB family (COG2831): DSCA_RS11300 (WP_155316533.1, 542 aa)
- TamB, Autotransporter translocation and assembly protein TamB (COG2911): DSCA_RS13420 (WP_167527762.1, 894 aa), DSCA_RS23005 (WP_155318677.1, 1405 aa)
Not found in this genome: Hia (COG5295), EstA (COG5571)

Pathway or system: Type V secretion system.
